MapMan bin: Solute transport > primary active transport > ABC superfamily > ABC1 family > subfamily ABCC transporter
Species: Glycine max
Database: MapMan bin assignment (MapMan store resource 533)
Identifier: 24.1.3.1.2
Parent bin: Solute transport > primary active transport > ABC superfamily > ABC1 family

Genes assigned to this bin (41):
glyma.18g080900 LOC100795627 LOC100818714 LOC100817486 LOC100776443 glyma.08g347000 LOC100795004 LOC100784336 LOC100804807 glyma.18g079600 LOC100814850 LOC100814181 LOC100786761 glyma.18g094000 LOC100780998 glyma.03g083800 glyma.07g011500 glyma.08g190700 LOC100777836 LOC100809063 LOC100784827 LOC100781010 LOC100817665 LOC100801762 LOC100794567
LOC100780167 LOC106794105 LOC100787314 LOC100775358 LOC100811468 glyma.16g172500 LOC100811691 LOC100808752 glyma.02g298300 LOC100790301 LOC100813711 LOC100793361 LOC100814859 LOC100790550 LOC100809749 LOC100811245
